Lipid IV(A) biosynthesis in Veillonella denticariosi JCM 15641

Class: Glycolipid biosynthesis. Proteins placed by automatic annotation (unreviewed entries).

Sub-pathway: lipid IV(A) from (3R)-3-hydroxytetradecanoyl-[acyl-carrier-protein] and UDP-N-acetyl-alpha-D-glucosamine
Step 1 of 6: acyl-[acyl-carrier-protein]--UDP-N-acetylglucosamine O-acyltransferase (EC 2.3.1.129). Genes: lpxA (VEHSUH05_05385, A0A2S7Z8L7)
  a (3R)-hydroxyacyl-[ACP] + UDP-N-acetyl-alpha-D-glucosamine = a UDP-3-O-[(3R)-3-hydroxyacyl]-N-acetyl-alpha-D-glucosamine + holo-[ACP] [RHEA:67812]
Step 2 of 6: UDP-3-O-acyl-N-acetylglucosamine deacetylase (EC 3.5.1.108). Genes: lpxC (VEHSUH05_05375, A0A2S7Z8R5)
  a UDP-3-O-[(3R)-3-hydroxyacyl]-N-acetyl-alpha-D-glucosamine + H2O = a UDP-3-O-[(3R)-3-hydroxyacyl]-alpha-D-glucosamine + acetate [RHEA:67816]
Step 6 of 6: tetraacyldisaccharide 4'-kinase (EC 2.7.1.130). Genes: lpxK (VEHSUH05_05410, A0A2S7Z8J3)
  a lipid A disaccharide + ATP = a lipid IVA + ADP + H(+) [RHEA:67840]
